Two-component system - Streptomyces leeuwenhoekii
KEGG pathway sle02020
Organism: Streptomyces leeuwenhoekii (Prokaryotes > Bacteria > Actinomycetota > Streptomyces)
Projected from a reference pathway through KEGG orthologs, so not all of it need apply to this organism.
Class: Environmental Information Processing > Signal transduction

[Interactions and regulation (reference wiring, genes placed by orthology)]
Orthophosphate is linked to sle_09150 [phoR] (relation type not given).
Orthophosphate is linked to sle_38720 [senX3] (relation type not given).
sle_38720 [senX3] activates sle_38730 [regX3] by phosphorylation.
sle_38730 [regX3] induces expression of sle_38010 [pstS] and sle_38720 [senX3].
sle_66200 [desK]/sle_37430 [desK] activates sle_66190 [desR]/sle_37410 [desR] by phosphorylation.
sle_38120 [mprB]/sle_31270 [mprB] activates sle_38130 [mprA]/sle_31280 [mprA] by phosphorylation.
sle_38130 [mprA]/sle_31280 [mprA] induces expression of sle_36800 [pepD]/sle_25930 [pepD]/sle_38140 [pepD].
sle_27710 [mtrB]/sle_42730 [mtrB] activates sle_42720 [mtrA] by phosphorylation.
sle_42720 [mtrA] induces expression of dnaA.
sle_20610 [glnD] activates sle_20620 [glnB].

[Genes]
sle_09150: Probable sensor histidine kinase TcrY [K07636; EC 2.7.13.3]
sle_50730: Phospholipase [K01113; EC 3.1.3.1]
[EC:3.1.3.1]
sle_58070: Alkaline phosphatase [K01113; EC 3.1.3.1]
sle_48960: Alkaline phosphatase [K01113; EC 3.1.3.1]
sle_06060: Alkaline phosphatase [K01113; EC 3.1.3.1]
sle_38720: Signal-transduction histidine kinase senX3 [K07768; EC 2.7.13.3]
sle_38730: Sensory transduction protein regX3 [K07776]
sle_38010: Phosphate-binding protein pstS 3 [K02040]
sle_49960: Uncharacterized transcriptional regulatory protein ykoG [K07665]
sle_20420: RNA polymerase sigma factor whiG [K02405]
sle_59510: Uncharacterized 52.8 kDa protein in TAR-I ttuC' 3'region [K07793]
sle_59520: Integral Membrane Protein [K07794]
sle_59530: UPF0065 protein yflP [K07795]
sle_52120: Cytochrome Oxidase Assembly [K02259; EC 1.17.99.9]
sle_38120: Signal transduction histidine-protein kinase/phosphatase mprB [K07653; EC 2.7.13.3]
sle_31270: Signal transduction histidine-protein kinase/phosphatase mprB [K07653; EC 2.7.13.3]
sle_38130: Response regulator mprA [K07669]
sle_31280: Response regulator mprA [K07669]
sle_36800: Probable periplasmic serine protease do/hhoA-like [K08372; EC 3.4.21.-]
sle_25930: Uncharacterized serine protease syc0938_d [K08372; EC 3.4.21.-]
sle_38140: Probable serine protease do-like [K08372; EC 3.4.21.-]
sle_27710: Signal transduction histidine-protein kinase AfsQ2 [K07654; EC 2.7.13.3]
sle_42730: Sensor histidine kinase mtrB [K07654; EC 2.7.13.3]
sle_42720: DNA-binding response regulator mtrA [K07670]
dnaA (sle_35970): Chromosomal replication initiator protein DnaA [K02313]
sle_57010: D-alanyl-D-alanine dipeptidase [K08641; EC 3.4.13.22]
sle_01160: D-alanyl-D-alanine dipeptidase [K08641; EC 3.4.13.22]
sle_49160: Conserved Hypothetical Protein [K18353]
sle_13040: Malyl-CoA lyase [K01644; EC 4.1.3.34]
sle_51060: (3S)-malyl-CoA thiolesterase [K01644; EC 4.1.3.34]
sle_43230: NAD-dependent malic enzyme [K00027; EC 1.1.1.38]
sle_24740: NAD-dependent malic enzyme [K00027; EC 1.1.1.38]
sle_12430: Nitrate reductase alpha subunit [K00370; EC 1.7.5.1, 1.7.99.-]
sle_12440: Nitrate reductase beta chain [K00371; EC 1.7.5.1, 1.7.99.-]
sle_12460: Nitrate reductase-like protein narX [K00374; EC 1.7.5.1, 1.7.99.-]
sle_12450: Nitrate reductase-like protein narX [K00373]
sle_18880: Oxygen sensor histidine kinase nreB [K07675; EC 2.7.13.3]
sle_15120: Oxygen sensor histidine kinase nreB [K07675; EC 2.7.13.3]
sle_66200: Sensor histidine kinase yvfT [K07778; EC 2.7.13.3]
sle_37430: Sensor histidine kinase desK [K07778; EC 2.7.13.3]
sle_66190: Transcriptional regulatory protein desR [K07693]
sle_37410: Transcriptional regulatory protein desR [K07693]
sle_35240: Transcriptional regulatory protein devR (dosR) [K07695]
sle_20610: [Protein-PII] uridylyltransferase [K00990; EC 2.7.7.59]
sle_20620: Nitrogen regulatory protein P-II [K04751]
sle_55040: Glutamine synthetase [K01915; EC 6.3.1.2]
sle_49190: Probable glutamine synthetase 2 [K01915; EC 6.3.1.2]
sle_49400: Glutamine synthetase 2 [K01915; EC 6.3.1.2]
sle_49440: Glutamine synthetase 1 [K01915; EC 6.3.1.2]
sle_64310: Putative acyltransferase Rv0859 [K00626; EC 2.3.1.9]
sle_30990: 3-ketoacyl-CoA thiolase [K00626; EC 2.3.1.9]
sle_10880: Putative acyltransferase Rv0859 [K00626; EC 2.3.1.9]
sle_41950: 3-ketoacyl-CoA thiolase [K00626; EC 2.3.1.9]
sle_22560: Probable acetyl-CoA acetyltransferase [K00626; EC 2.3.1.9]
sle_22210: C4-dicarboxylate transport protein 2 [K11103]
sle_32880: Catabolite gene activator [K10914]
sle_09280: Transcriptional regulatory protein btr [K10914]
sle_63290: Glutaminase [K01425; EC 3.5.1.2]
sle_36510: Cytochrome d ubiquinol oxidase subunit 1 [K00425; EC 7.1.1.7]
sle_36520: Cytochrome d ubiquinol oxidase subunit 2 [K00426; EC 7.1.1.7]
sle_22970: Protein Tyrosine Phosphatase [K25307; EC 3.1.3.48]
sle_36380: Low molecular weight protein-tyrosine-phosphatase [K25307; EC 3.1.3.48]
sle_52550: Pectinesterase [K01051; EC 3.1.1.11]
sle_52510: Pectinesterase [K01051; EC 3.1.1.11]
sle_38060: Pectinesterase [K01051; EC 3.1.1.11]
sle_05320: Cellulase 1 [K01179; EC 3.2.1.4]
sle_18090: Endoglucanase CelA [K01179; EC 3.2.1.4]
sle_59090: Endoglucanase E-4 [K01179; EC 3.2.1.4]
sle_15630: Endoglucanase CelA [K01179; EC 3.2.1.4]
sle_09940: Endoglucanase 1 [K01179; EC 3.2.1.4]
sle_12340: Exoglucanase [K19668; EC 3.2.1.91]
